A KEGG organism pathway
Organism: Pungitius pungitius (ninespine stickleback) (Eukaryotes > Animals > Fishes > other Teleostei)
Derived from the reference map by orthology, which does not show that the pathway is active here.

[Reaction sequence 1 (genes listed for only part of it)]
Step 1: L-Aspartate => Iminoaspartate. L-Aspartate + NAD+ <=> Iminoaspartate + NADH + H+ (R07410, EC 1.4.1.21). Catalysed by aspartate dehydrogenase: aspdh (119220136). Alternatively: L-Aspartate + NADP+ <=> Iminoaspartate + NADPH + H+ (R07407, EC 1.4.1.21). Catalysed by aspartate dehydrogenase: aspdh.
Step 2: Iminoaspartate => Quinolinate. Reaction R04292. No gene is listed for this step.
Step 3: Quinolinate => Nicotinate D-ribonucleotide. Nicotinate D-ribonucleotide + Diphosphate + CO2 <=> Quinolinate + 5-Phospho-alpha-D-ribose 1-diphosphate (R03348, EC 2.4.2.19). Catalysed by nicotinate-nucleotide pyrophosphorylase (carboxylating): 119217329.
Step 4: Nicotinate D-ribonucleotide <=> Deamino-NAD+. ATP + Nicotinate D-ribonucleotide <=> Diphosphate + Deamino-NAD+ (R03005, EC 2.7.7.1, 2.7.7.18). Catalysed by nicotinamide mononucleotide adenylyltransferase: nmnat2 (119209046), 119209584, nmnat1 (119223116).
Step 5: Deamino-NAD+ => NAD+. ATP + Deamino-NAD+ + L-Glutamine + H2O <=> AMP + Diphosphate + NAD+ + L-Glutamate (R00257, EC 6.3.5.1). Catalysed by NAD+ synthase (glutamine-hydrolysing): nadsyn1 (119228660).

[Further reactions]
Nicotinate D-ribonucleotide <=> Nicotinate. Nicotinate D-ribonucleotide + Diphosphate + ADP + Orthophosphate <=> Nicotinate + 5-Phospho-alpha-D-ribose 1-diphosphate + ATP + H2O + H+ (R01724, EC 6.3.4.21). Catalysed by nicotinate phosphoribosyltransferase: naprt (119216498).
Nicotinate D-ribonucleotide => Nicotinate D-ribonucleoside. Nicotinate D-ribonucleotide + H2O <=> Nicotinate D-ribonucleoside + Orthophosphate (R03346, EC 3.1.3.5). Catalysed by 5'-nucleotidase: nt5c1bb (119194771), 119195940, 119212546, nt5c2a (119214200), nt5c2b (119217541), nt5c1aa (119218985), nt5c2l1 (119226528), 119227297, 119227847; 5'-nucleotidase: nt5e (119195355).
Nicotinate D-ribonucleoside <=> Nicotinate. Nicotinate D-ribonucleoside + Orthophosphate <=> Nicotinate + alpha-D-Ribose 1-phosphate + H+ (R02295, EC 2.4.2.1). Catalysed by purine-nucleoside phosphorylase: pnp4a (119193997), pnp6 (119196619), 119207214, pnp5a (119223511).
Nicotinate D-ribonucleoside => Nicotinate D-ribonucleotide. Nicotinate D-ribonucleotide + ADP <=> Nicotinate D-ribonucleoside + ATP (R03347, EC 2.7.1.173). Catalysed by nicotinamide/nicotinate riboside kinase: mibp2 (119197478), mibp (119217200), nmrk1 (119224716).
Deamino-NAD+ => Nicotinate D-ribonucleotide. Deamino-NAD+ + H2O <=> AMP + Nicotinate D-ribonucleotide (R03004, EC 3.6.1.22, 3.6.1.9). Catalysed by ectonucleotide pyrophosphatase/phosphodiesterase family member 1/3: enpp1 (119194736), 119218940; NAD+ diphosphatase: nudt13 (119212564), nudt12 (119224879).
NAD+ => Nicotinamide. NAD+ + H2O <=> Nicotinamide + ADP-ribose (R00102, EC 3.2.2.6). Catalysed by ADP-ribosyl cyclase 1: 119198455, 119198456, 119198459; NAD(+) hydrolase SARM1: sarm1 (119210568).
1-Methylnicotinamide => N1-Methyl-4-pyridone-5-carboxamide. 1-Methylnicotinamide + Oxygen + H2O <=> N1-Methyl-4-pyridone-5-carboxamide + Hydrogen peroxide + H+ (R04085, EC 1.2.3.1). Catalysed by aldehyde oxidase: aox6 (119219585).
1-Methylnicotinamide => N1-Methyl-2-pyridone-5-carboxamide. 1-Methylnicotinamide + Oxygen + H2O <=> N1-Methyl-2-pyridone-5-carboxamide + Hydrogen peroxide + H+ (R08408, EC 1.2.3.1). Catalysed by aldehyde oxidase: aox6.
NAD+ => Nicotinamide D-ribonucleotide. NAD+ + H2O <=> AMP + Nicotinamide D-ribonucleotide (R00103, EC 3.6.1.22, 3.6.1.9). Catalysed by ectonucleotide pyrophosphatase/phosphodiesterase family member 1/3: enpp1, 119218940; NAD+ diphosphatase: nudt13, nudt12.
Nicotinamide D-ribonucleotide <=> NAD+. ATP + Nicotinamide D-ribonucleotide <=> Diphosphate + NAD+ (R00137, EC 2.7.7.1, 2.7.7.18). Catalysed by nicotinamide mononucleotide adenylyltransferase: nmnat2, 119209584, nmnat1.
NAD+ => NADP+. ATP + NAD+ <=> ADP + NADP+ (R00104, EC 2.7.1.23). Catalysed by NAD+ kinase: nadkb (119204492), nadka (119222086), nadk2 (119226592).
NADP+ => Nicotinamide. NADP+ + Nicotinate <=> Nicotinamide + Nicotinic acid adenine dinucleotide phosphate (R00119, EC 2.4.99.20). Catalysed by ADP-ribosyl cyclase 1: 119198455, 119198456, 119198459.
NAD+ => Nicotinamide. NAD+ + Histone N6-acetyl-L-lysine + H2O <=> Nicotinamide + Histone-L-lysine + O-Acetyl-ADP-ribose + H+ (R10633, EC 2.3.1.286). Catalysed by NAD-dependent protein deacetylase sirtuin 1: sirt1 (119214011); NAD-dependent protein deacetylase sirtuin 2: sirt2 (119218573); NAD-dependent protein deacetylase sirtuin 3: si:dkey-103i16.6 (119195804), sirt3 (119224969); NAD-dependent protein deacetylase/lipoamidase sirtuin 4: sirt4 (119229577); NAD-dependent protein deacetylase sirtuin 5: 119209192, sirt5 (119216325); NAD-dependent protein deacetylase sirtuin 6: sirt6 (119209941); NAD-dependent protein deacetylase sirtuin 7: sirt7 (119218356).
NAD+ => Nicotinamide. NAD+ + Protein N6-acetyl-L-lysine + H2O <=> Nicotinamide + Protein lysine + O-Acetyl-ADP-ribose + H+ (R10634, EC 2.3.1.286). Catalysed by NAD-dependent protein deacetylase sirtuin 1: sirt1; NAD-dependent protein deacetylase sirtuin 2: sirt2; NAD-dependent protein deacetylase sirtuin 3: si:dkey-103i16.6, sirt3; NAD-dependent protein deacetylase/lipoamidase sirtuin 4: sirt4; NAD-dependent protein deacetylase sirtuin 5: 119209192, sirt5; NAD-dependent protein deacetylase sirtuin 6: sirt6; NAD-dependent protein deacetylase sirtuin 7: sirt7.
NAD+ <=> NADP+. NADPH + NAD+ + H+ <=> NADP+ + NADH + H+ (R13176, EC 7.1.1.1). Catalysed by proton-translocating NAD(P)+ transhydrogenase: 119199472, nnt (119226495).
Nicotinamide D-ribonucleotide <=> Nicotinamide. Nicotinamide D-ribonucleotide + Diphosphate <=> Nicotinamide + 5-Phospho-alpha-D-ribose 1-diphosphate (R01271, EC 2.4.2.12). Catalysed by nicotinamide phosphoribosyltransferase: nampt1 (119210530), nampt2 (119230014).
Nicotinamide D-ribonucleotide => Nicotinamide-beta-riboside. Nicotinamide D-ribonucleotide + H2O <=> Nicotinamide-beta-riboside + Orthophosphate (R02323, EC 3.1.3.5). Catalysed by 5'-nucleotidase: nt5c1bb, 119195940, 119212546, nt5c2a, nt5c2b, nt5c1aa, nt5c2l1, 119227297, 119227847; 5'-nucleotidase: nt5e.
Nicotinamide-beta-riboside <=> Nicotinamide. Nicotinamide-beta-riboside + Orthophosphate <=> Nicotinamide + alpha-D-Ribose 1-phosphate (R02294, EC 2.4.2.1). Catalysed by purine-nucleoside phosphorylase: pnp4a, pnp6, 119207214, pnp5a.
Nicotinamide-beta-riboside => Nicotinamide D-ribonucleotide. ATP + Nicotinamide-beta-riboside <=> ADP + Nicotinamide D-ribonucleotide (R02324, EC 2.7.1.22). Catalysed by nicotinamide/nicotinate riboside kinase: mibp2, mibp, nmrk1.

This pathway is Nicotinate and nicotinamide metabolism - Pungitius pungitius (ninespine stickleback).
KEGG pathway ppug00760
Class: Metabolism > Metabolism of cofactors and vitamins

[Modules complete in this genome]
NAD biosynthesis, tryptophan => quinolinate => NAD (M00912)
